One subsystem of EMBL GEMs Nevskia soli DSM 19509, a genome-scale metabolic model of Nevskia soli DSM 19509: 3 reactions and 4 genes.
The model file names no subsystems; reactions are grouped by the subsystem or pathway that their identifiers have in BiGG, VMH, KEGG or MetaCyc, so a group may be only a fragment of its pathway.

1. L-alanine dehydrogenase, EC 1.4.1.1
   L-Alanine + H2O + Nicotinamide adenine dinucleotide => H+ + Nicotinamide adenine dinucleotide - reduced + Ammonium + Pyruvate  (cytosol)
   Genes: WP_029918564.1

2. Ornithine transacetylase, EC 2.3.1.35
   N2-Acetyl-L-ornithine + L-Glutamate <=> N-Acetyl-L-glutamate + Ornithine  (cytosol)
   Genes: WP_029919194.1 or WP_029923470.1

3. Phosphoserine:homoserine phosphotransferase
   L-Homoserine + O-Phospho-L-serine => O-Phospho-L-homoserine + L-Serine  (cytosol)
   Genes: WP_029919675.1

Subsystem: Amino Acid Metabolism